MapMan bin: Secondary metabolism > betaines
Species: Musa acuminata
Database: MapMan bin assignment (PLAZA 5.0)
Identifier: 9.3
Parent bin: Secondary metabolism
Child terms with annotated genes: Secondary metabolism > betaines > glycinebetaine biosynthesis (2)

Secondary metabolism > betaines > glycinebetaine biosynthesis (2):
Ma07_g21070, Ma09_g15520
